Organism: Longibacter salinarum. Proteins placed by automatic annotation (unreviewed entries).

Sub-pathway: isopentenyl diphosphate from 1-deoxy-D-xylulose 5-phosphate
Step 1 of 6: 1-deoxy-D-xylulose-5-phosphate reductoisomerase (EC 1.1.1.267). Genes: dxr (CRI94_12340, A0A2A8CVX3)
  2-C-methyl-D-erythritol 4-phosphate + NADP(+) = 1-deoxy-D-xylulose 5-phosphate + NADPH + H(+) [RHEA:13717]
Step 2 of 6: 2-C-methyl-D-erythritol 4-phosphate cytidylyltransferase (EC 2.7.7.60). Genes: ispD (CRI94_13260, A0A2A8CWH2)
  2-C-methyl-D-erythritol 4-phosphate + CTP + H(+) = 4-CDP-2-C-methyl-D-erythritol + diphosphate [RHEA:13429]
Step 3 of 6: 4-(cytidine 5'-diphospho)-2-C-methyl-D-erythritol kinase (EC 2.7.1.148). Genes: ispE (CRI94_04715, A0A2A8D0F1)
  4-CDP-2-C-methyl-D-erythritol + ATP = 4-CDP-2-C-methyl-D-erythritol 2-phosphate + ADP + H(+) [RHEA:18437]
Step 4 of 6: 2-C-methyl-D-erythritol 2,4-cyclodiphosphate synthase (EC 4.6.1.12). Genes: ispF (CRI94_13265, A0A2A8CW32)
  4-CDP-2-C-methyl-D-erythritol 2-phosphate = 2-C-methyl-D-erythritol 2,4-cyclic diphosphate + CMP [RHEA:23864]
Step 5 of 6: (E)-4-hydroxy-3-methylbut-2-enyl-diphosphate synthase (flavodoxin) (EC 1.17.7.3). Genes: ispG (CRI94_08790, A0A2A8CXS9)
  (2E)-4-hydroxy-3-methylbut-2-enyl diphosphate + oxidized [flavodoxin] + H2O + 2 H(+) = 2-C-methyl-D-erythritol 2,4-cyclic diphosphate + reduced [flavodoxin] [RHEA:43604]

Pathway: isopentenyl diphosphate biosynthesis via DXP pathway (isoprenoid biosynthesis) in Longibacter salinarum.
